Piscirickettsia salmonis Psal-104a
==================================

Carbohydrate-active enzymes of this genome, by CAZy family (locus or protein name [GenBank protein]).
Taxonomy ID: 1238
Lineage: cellular organisms; Bacteria; Pseudomonadati; Pseudomonadota; Gammaproteobacteria; Thiotrichales; Piscirickettsiaceae; Piscirickettsia
Glycoside Hydrolases (GH) in 12 proteins; GlycosylTransferases (GT) in 22 proteins; Carbohydrate Esterases (CE) in 2 proteins; Carbohydrate-Binding Modules (CBM) in 2 proteins

GH3
  Psal104a_00050 [QGP45037.1]
  Psal104a_02024 (NagZ) [QGP46954.1]
GH17
  Psal104a_01921 [QGP46855.1]
GH23
  Psal104a_01770 (SlT) [QGP46708.1]
GH23+CBM50+CBM50+CBM50+CBM50+CBM50
  Psal104a_01691 (MltD) [QGP46629.1]
GH32
  Psal104a_02153 (SacA) [QGP47083.1]
GH73
  Psal104a_01088 (FlgJ) [QGP46045.1]
GH103
  Psal104a_02868 (MltB) [QGP47774.1]
GHnc
  Psal104a_01930 [QGP46863.1]
  Psal104a_01298 [QGP46244.1]
  Psal104a_01445 [QGP46388.1]
  Psal104a_00724 [QGP45691.1]
GT2
  Psal104a_00752 [QGP45718.1]
  Psal104a_03167 [QGP48061.1]
  Psal104a_00104 [QGP45087.1]
  Psal104a_02405 (ArnC) [QGP47329.1]
  Psal104a_00753 (HyaD) [QGP45719.1]
GT4
  Psal104a_00107 [QGP45090.1]
  Psal104a_00465 (MfpsA) [QGP45438.1]
  Psal104a_00106 [QGP45089.1]
  Psal104a_00468 [QGP45439.1]
GT9
  Psal104a_00751 (RfaC) [QGP45717.1]
  Psal104a_00750 (RfaF) (fragment) [QGP45716.1]
GT19
  Psal104a_00808 (LpxB) [QGP45773.1]
GT28
  Psal104a_00017 (MurG) [QGP45005.1]
GT30
  Psal104a_00755 (WaaA) [QGP45721.1]
GT41
  Psal104a_01981 [QGP46913.1]
  Psal104a_01972 [QGP46904.1]
GT51
  Psal104a_03142 (MrcA) [QGP48036.1]
  Psal104a_03014 (MrcB) [QGP47916.1]
GT83
  Psal104a_02408 (ArnT) [QGP47332.1]
GT119
  Psal104a_00016 (FtsW) [QGP45004.1]
  Psal104a_02869 (MrdB) [QGP47775.1]
GTnc
  Psal104a_00480 (PseG) [QGP45451.1]
CE4
  Psal104a_02860 [QGP47766.1]
CE11
  Psal104a_00023 (LpxC) [QGP45011.1]
CBM50
  Psal104a_01335 (AmiC) [QGP46280.1]